# Protein modification > phosphorylation > protein serine/threonine phosphatase superfamily > PPM/PP2C Mn/Mg-dependent phosphatase families > clade G phosphatase (DBP)

Organism: Tripterygium wilfordii
Source: MapMan bin assignment (PLAZA 5.0)

Genes assigned to this bin (8):
TWI53G0690, TWI34G0349, TWI23G0577, TWI63G0690, TWI34G1178, TWI36G1365, TWI31G0238, TWI12G0038

Identifier: 18.4.25.2.7
Parent bin: Protein modification > phosphorylation > protein serine/threonine phosphatase superfamily > PPM/PP2C Mn/Mg-dependent phosphatase families
